L-methionine biosynthesis via de novo pathway in Aliterella atlantica CENA595

Class: Amino-acid biosynthesis. Proteins placed by automatic annotation (unreviewed entries).

Sub-pathway: L-homoserine from L-aspartate
Step 1 of 3: aspartate kinase (EC 2.7.2.4). Genes: UH38_17400 (A0A0D8ZP76)
  L-aspartate + ATP = 4-phospho-L-aspartate + ADP [RHEA:23776]
Step 2 of 3: aspartate-semialdehyde dehydrogenase (EC 1.2.1.11). Genes: asd (UH38_22405, A0A0D8ZLK3)
  L-aspartate 4-semialdehyde + phosphate + NADP(+) = 4-phospho-L-aspartate + NADPH + H(+) [RHEA:24284]
Step 3 of 3: homoserine dehydrogenase (EC 1.1.1.3). Genes: UH38_08885 (A0A0D8ZYE4)
  L-homoserine + NADP(+) = L-aspartate 4-semialdehyde + NADPH + H(+) [RHEA:15761]

Sub-pathway: L-methionine from L-homocysteine (MetH route)
Step 1 of 1: methionine synthase (EC 2.1.1.13). Genes: UH38_14715 (A0A0D8ZR98)
  (6S)-5-methyl-5,6,7,8-tetrahydrofolate + L-homocysteine = (6S)-5,6,7,8-tetrahydrofolate + L-methionine [RHEA:11172]
